# Parkinson disease - Camelus dromedarius (Arabian camel)
KEGG pathway cdk05012
Organism: Camelus dromedarius (Arabian camel) (Eukaryotes > Animals > Mammals > Artiodactyla)
Derived from the reference map by orthology, which does not show that the pathway is active here.
Class: Human Diseases > Neurodegenerative disease

Parkinson disease (PD) is a progressive neurodegenerative movement disorder that results primarily from the death of dopaminergic (DA) neurons in the substantia nigra pars compacta (SNc). Both environmental factors and mutations in familial PD-linked genes such as SNCA, Parkin, DJ-1, PINK1 and LRRK2 are associated with PD pathogenesis. These pathogenic mutations and environmental factors are known to cause disease due to oxidative stress, intracellular Ca2+ homeostasis impairment, mitochondrial dysfunctions and altered protein handling compromising key roles of DA neuronal function and survival. The demise of DA neurons located in the SNc leads to a drop in the dopaminergic input to the striatum, which is hypothesized to impede movement by inducing hypo and hyper activity in striatal spiny projection neurons (SPNs) of the direct (dSPNs) and indirect (iSPNs) pathways in the basal ganglia, respectively.

Interactions and regulation (reference wiring, genes placed by orthology):
UBA1/UBA7 binds RPS27A/UBB/116151679 [RP-L40e].
PRKN has lost its interaction with UBE2L3/UBE2L6, the complex of PSMA6 group (PSMA6, PSMA2, PSMA4, PSMA8, PSMA7, PSMA5, PSMA1, PSMA3, PSMB6, PSMB7, PSMB3, PSMB2, PSMB5, PSMB1, PSMB4) + PSMC2 group (PSMC2, PSMC1, PSMC4, PSMC6, PSMC3, PSMC5, PSMD2, PSMD1, PSMD3, PSMD9, PSMD12, PSMD11, PSMD6, PSMD7, PSMD13, PSMD4, PSMD14, PSMD8, ADRM1), SNCA, GPR37, SEPTIN5 and SNCAIP.
UBE2L3/UBE2L6 binds RPS27A/UBB/116151679 [RP-L40e].
RPS27A/UBB/116151679 [RP-L40e] binds RPS27A/UBB/116151679 [RP-L40e].
SNCA inhibits the complex of PSMA6 group + PSMC2 group.
SNCA inhibits HSPA5.
HSPA5 inhibits ATF6, ERN1 and EIF2AK3.
ATF6 induces expression of DDIT3.
EIF2AK3 activates EIF2S1.
EIF2S1 activates ATF4.
ATF4 induces expression of DDIT3.
ERN1 activates XBP1.
Adenosine activates ADORA2A.
ADORA2A activates GNAL/GNAS/105095655 [GNAS].
GNAL/GNAS/105095655 [GNAS] activates ADCY5.
ADCY5 activates 3',5'-Cyclic AMP.
3',5'-Cyclic AMP activates PRKACB/PRKACA.
Calcium cation activates CALM1 group (CALM1, CALML4, CALM3, CALML6, CALM2, CALML5).
CALM1 group activates CAMK2D group (CAMK2D, CAMK2A, CAMK2G, CAMK2B).
CAMK2D group activates MAPT by phosphorylation.
PRKN activates PLCG1.
PLCG1 activates D-myo-Inositol 1,4,5-trisphosphate and Diacylglycerol.
D-myo-Inositol 1,4,5-trisphosphate activates ITPR1/ITPR2/ITPR3.
ITPR1/ITPR2/ITPR3 activates Calcium cation.
PRKN has lost its interaction with MAOB/105085263 [MAO].
SNCA has lost its interaction with TH.
Dopamine has lost its interaction with DRD2 and DRD1.
DRD2 has lost its interaction with GNAI2/GNAI3/GNAI1.
GNAI2/GNAI3/GNAI1 has lost its interaction with ADCY5.
DRD1 has lost its interaction with GNAL/GNAS/105095655 [GNAS].
GNAL/GNAS/105095655 [GNAS] has lost its interaction with ADCY5.
ADCY5 has lost its interaction with 3',5'-Cyclic AMP.
3',5'-Cyclic AMP has lost its interaction with PRKACB/PRKACA.
SNCA inhibits SLC18A1/SLC18A2.
Rotenone inhibits ND1 group (ND1, ND2, ND3, ND4, ND4L, ND5, ND6, NDUFV1, NDUFV2, NDUFV3, NDUFA1, NDUFA2, NDUFA3, COXFA4, COXFA4L2, NDUFA5, NDUFA6, NDUFA7, NDUFA8, NDUFA9, NDUFA10, NDUFAB1, NDUFA11, NDUFA12, NDUFA13, NDUFB1, NDUFB2, NDUFB3, NDUFB4, NDUFB5, NDUFB6, NDUFB7, NDUFB8, NDUFB9, NDUFB10, NDUFB11, NDUFS1, NDUFS2, NDUFS3, NDUFS4, NDUFS5, NDUFS6, NDUFS7, NDUFS8, NDUFC1, NDUFC2, 105091110 [NDUFV3], 105096996 [NDUFB1], 116147839 [NDUFS8], 116147841 [NDUFS8]).
Manganese inhibits SDHA group (SDHA, SDHB, SDHC, SDHD).
1-Methyl-4-phenylpyridinium inhibits ND1 group.
PINK1 inhibits ND1 group.
SNCA inhibits ND1 group.
Calcium cation activates VDAC1 group (VDAC1, SLC25A31, SLC25A4, SLC25A5, SLC25A6, PPIF, VDAC2, VDAC3).
VDAC1 group activates 105098528 [CYC]/105095080 [CYC]/105092650 [CYC].
105098528 [CYC]/105095080 [CYC]/105092650 [CYC] activates CASP9.
CASP9 activates CASP3.
TRAP1 inhibits 105098528 [CYC]/105095080 [CYC]/105092650 [CYC].
PINK1 has lost its interaction with HTRA2.
HTRA2 inhibits 105098528 [CYC]/105095080 [CYC]/105092650 [CYC].
APAF1 activates CASP9.
Maneb inhibits CYTB group (CYTB, 105089357 [UQCRFS1], 105105005 [CYC1], 105087919 [QCR1], 105092293 [QCR2], 105092921 [QCR6], 105090575 [QCR7], 105090190 [QCR8], 105099458 [QCR9], 105106524 [QCR10]).
PINK1 has lost its interaction with PRKN.
PRKN has lost its interaction with MFN1/MFN2.
PARK7 has lost its interaction with BCL2L1.
BCL2L1 has lost its interaction with BAX.
BAX activates 105098528 [CYC]/105095080 [CYC]/105092650 [CYC].
PRKN has lost its interaction with BAX.
SNCA inhibits KIF5C group (KIF5C, KIF5A, KIF5B, KLC4, KLC2, KLC1, KLC3).
TUBA4A group (TUBA4A, TUBA8, TUBAL3, TUBA1C, 105095310 [TUBA], 105095227 [TUBA], 116150045 [TUBA], 105095224 [TUBA], 116150047 [TUBA], 105089297 [TUBA], 116147140 [TUBA], 105096135 [TUBA], 105103779 [TUBA]) binds TUBB group (TUBB, TUBB6, TUBB4A, TUBB3, TUBB4B, TUBB1, 105087583 [TUBB], 105098536 [TUBB], 105105754 [TUBB], 116151533 [TUBB], 116151371 [TUBB]).
Reactive oxygen species inhibits KEAP1 and TXN/TXN2.
TXN/TXN2 inhibits the complex of DAXX + MAP3K5.
The complex of DAXX + MAP3K5 activates MAPK10/MAPK8/MAPK9.
KEAP1 inhibits NFE2L2.
NFE2L2 induces expression of TXN/TXN2.
DAXX has lost its interaction with PARK7 and TP53.
PARK7 has lost its interaction with the complex of DAXX + MAP3K5, NFE2L2 and TP53.
TP53 induces expression of DUSP1.

Genes:
ADORA2A (105095191): adenosine receptor A2a [K04266]
GNAL (105086482): guanine nucleotide-binding protein G(olf) subunit alpha [K04633]
GNAS (105095656): LOW QUALITY PROTEIN: guanine nucleotide-binding protein G(s) subunit alpha isoforms XLas [K04632]
105095655: neuroendocrine secretory protein 55 [K04632]
DRD2 (105091720): D(2) dopamine receptor isoform X2 [K04145]
GNAI2 (105087520): guanine nucleotide-binding protein G(i) subunit alpha-2 [K04630]
GNAI3 (105085647): guanine nucleotide-binding protein G(i) subunit alpha [K04630]
GNAI1 (105100375): guanine nucleotide-binding protein G(i) subunit alpha-1 [K04630]
ADCY5 (105090284): LOW QUALITY PROTEIN: adenylate cyclase type 5 [K08045; EC 4.6.1.1]
PRKACB (105095035): cAMP-dependent protein kinase catalytic subunit beta isoform X1 [K04345; EC 2.7.11.11]
PRKACA (105100776): cAMP-dependent protein kinase catalytic subunit alpha [K04345; EC 2.7.11.11]
DRD1 (105101941): D(1A) dopamine receptor [K04144]
UBA1 (105101957): ubiquitin-like modifier-activating enzyme 1 isoform X1 [K03178; EC 6.2.1.45]
UBA7 (105087630): ubiquitin-like modifier-activating enzyme 7 isoform X1 [K10698; EC 6.2.1.45]
116151679: ubiquitin-like [K02927]
RPS27A (105097221): ubiquitin-40S ribosomal protein S27a [K02977]
UBB (105085081): polyubiquitin-B [K08770]
UBE2L3 (105095218): ubiquitin-conjugating enzyme E2 L3 isoform X1 [K04552; EC 2.3.2.23]
UBE2L6 (105101227): ubiquitin/ISG15-conjugating enzyme E2 L6 isoform X2 [K04553; EC 2.3.2.23]
UBE2J2 (105105581): ubiquitin-conjugating enzyme E2 J2 isoform X1 [K04554; EC 2.3.2.23]
UBE2J1 (105095533): ubiquitin-conjugating enzyme E2 J1 [K10578; EC 2.3.2.23]
UBE2G2 (105101519): ubiquitin-conjugating enzyme E2 G2 isoform X1 [K04555; EC 2.3.2.23]
UBE2G1 (105095758): ubiquitin-conjugating enzyme E2 G1 [K10575; EC 2.3.2.23]
PRKN (105086287): E3 ubiquitin-protein ligase parkin isoform X1 [K04556; EC 2.3.2.31]
SNCA (105102811): alpha-synuclein [K04528]
GPR37 (105085348): prosaposin receptor GPR37 [K04243]
SEPTIN5 (105106442): LOW QUALITY PROTEIN: septin-5 [K04557]
SNCAIP (105105059): synphilin-1 isoform X1 [K04558]
PSMA6 (105094163): proteasome subunit alpha type-6 [K02730; EC 3.4.25.1]
PSMA2 (105092322): proteasome subunit alpha type-2 [K02726; EC 3.4.25.1]
PSMA4 (105087216): proteasome subunit alpha type-4 [K02728; EC 3.4.25.1]
PSMA8 (105086586): proteasome subunit alpha-type 8 [K02731; EC 3.4.25.1]
PSMA7 (105095668): proteasome subunit alpha type-7 isoform X1 [K02731; EC 3.4.25.1]
PSMA5 (105085640): proteasome subunit alpha type-5 isoform X1 [K02729; EC 3.4.25.1]
PSMA1 (105086687): proteasome subunit alpha type-1 [K02725; EC 3.4.25.1]
PSMA3 (105086238): proteasome subunit alpha type-3 [K02727; EC 3.4.25.1]
PSMB6 (105101478): proteasome subunit beta type-6 isoform X1 [K02738; EC 3.4.25.1]
PSMB7 (105092636): proteasome subunit beta type-7 isoform X1 [K02739; EC 3.4.25.1]
PSMB3 (105106941): proteasome subunit beta type-3 [K02735; EC 3.4.25.1]
PSMB2 (105086959): proteasome subunit beta type-2 [K02734; EC 3.4.25.1]
PSMB5 (105096978): proteasome subunit beta type-5 [K02737; EC 3.4.25.1]
PSMB1 (105093880): proteasome subunit beta type-1 [K02732; EC 3.4.25.1]
PSMB4 (105103219): proteasome subunit beta type-4 [K02736; EC 3.4.25.1]
PSMC2 (105093016): 26S proteasome regulatory subunit 7 [K03061]
PSMC1 (105096017): 26S proteasome regulatory subunit 4 [K03062]
PSMC4 (105093331): 26S proteasome regulatory subunit 6B [K03063]
PSMC6 (105091425): 26S proteasome regulatory subunit 10B isoform X1 [K03064]
PSMC3 (105106880): 26S proteasome regulatory subunit 6A isoform X1 [K03065]
PSMC5 (105090405): 26S proteasome regulatory subunit 8 isoform X1 [K03066]
PSMD2 (105085877): 26S proteasome non-ATPase regulatory subunit 2 [K03028]
PSMD1 (105093755): 26S proteasome non-ATPase regulatory subunit 1 isoform X1 [K03032]
PSMD3 (105099032): 26S proteasome non-ATPase regulatory subunit 3 [K03033]
PSMD9 (105102519): 26S proteasome non-ATPase regulatory subunit 9 isoform X2 [K06693]
PSMD12 (105092316): 26S proteasome non-ATPase regulatory subunit 12 [K03035]
PSMD11 (105088223): 26S proteasome non-ATPase regulatory subunit 11 [K03036]
PSMD6 (105094369): 26S proteasome non-ATPase regulatory subunit 6 [K03037]
PSMD7 (105088390): 26S proteasome non-ATPase regulatory subunit 7 [K03038]
PSMD13 (105105733): 26S proteasome non-ATPase regulatory subunit 13 isoform X2 [K03039]
PSMD4 (105103211): 26S proteasome non-ATPase regulatory subunit 4 isoform X1 [K03029]
PSMD14 (105093692): 26S proteasome non-ATPase regulatory subunit 14 isoform X2 [K03030]
PSMD8 (105096924): 26S proteasome non-ATPase regulatory subunit 8 [K03031]
ADRM1 (105095674): proteasomal ubiquitin receptor ADRM1 isoform X1 [K06691]
UCHL1 (105089356): ubiquitin carboxyl-terminal hydrolase isozyme L1 [K05611; EC 3.4.19.12]
CALM1 (105096001): calmodulin-1 [K02183]
CALML4 (105093281): calmodulin-like protein 4 isoform X1 [K02183]
CALM3 (105104026): calmodulin-3 [K02183]
CALML6 (105105602): LOW QUALITY PROTEIN: calmodulin-like protein 6 [K02183]
CALM2 (105092364): calmodulin-2 [K02183]
CALML5 (116147086): calmodulin-like [K02183]
CAMK2D (105089916): calcium/calmodulin-dependent protein kinase type II subunit delta isoform X8 [K04515; EC 2.7.11.17]
CAMK2A (105098484): calcium/calmodulin-dependent protein kinase type II subunit alpha isoform X1 [K04515; EC 2.7.11.17]
CAMK2G (105092453): calcium/calmodulin-dependent protein kinase type II subunit gamma [K04515; EC 2.7.11.17]
CAMK2B (105092345): calcium/calmodulin-dependent protein kinase type II subunit beta isoform X1 [K04515; EC 2.7.11.17]
MAPT (105090432): microtubule-associated protein tau isoform X1 [K04380]
RYR3 (105090026): ryanodine receptor 3 isoform X1 [K04963]
ITPR1 (105093156): inositol 1,4,5-trisphosphate receptor type 1 isoform X2 [K04958]
ITPR2 (105102013): inositol 1,4,5-trisphosphate receptor type 2 [K04959]
ITPR3 (105101373): inositol 1,4,5-trisphosphate receptor type 3 isoform X1 [K04960]
PLCG1 (105085024): 1-phosphatidylinositol 4,5-bisphosphate phosphodiesterase gamma-1 isoform X1 [K01116; EC 3.1.4.11]
HSPA5 (105092624): endoplasmic reticulum chaperone BiP [K09490; EC 5.6.1.10]
ATF6 (105092786): cyclic AMP-dependent transcription factor ATF-6 alpha [K09054]
DDIT3 (105100346): DNA damage-inducible transcript 3 protein [K04452]
ERN1 (105092320): serine/threonine-protein kinase/endoribonuclease IRE1 isoform X1 [K08852; EC 2.7.11.1, 3.1.26.-]
XBP1 (105099473): LOW QUALITY PROTEIN: X-box-binding protein 1 [K09027]
EIF2AK3 (105104181): eukaryotic translation initiation factor 2-alpha kinase 3 isoform X1 [K08860; EC 2.7.11.1]
EIF2S1 (105086172): eukaryotic translation initiation factor 2 subunit 1 [K03237]
ATF4 (105091928): cyclic AMP-dependent transcription factor ATF-4 [K04374]
TH (105106406): tyrosine 3-monooxygenase [K00501; EC 1.14.16.2]
105085263: amine oxidase [flavin-containing] A [K00274; EC 1.4.3.4]
MAOB (105085264): amine oxidase [flavin-containing] B [K00274; EC 1.4.3.4]
SLC6A3 (105102174): LOW QUALITY PROTEIN: sodium-dependent dopamine transporter [K05036]
SLC18A1 (105102901): chromaffin granule amine transporter [K08155]
SLC18A2 (105095097): synaptic vesicular amine transporter [K08155]
SLC11A2 (105107145): natural resistance-associated macrophage protein 2 isoform X1 [K21398]
SLC39A1 (105089351): zinc transporter ZIP1 [K14709]
SLC39A2 (105097628): zinc transporter ZIP2 [K14709]
SLC39A3 (105106055): zinc transporter ZIP3 isoform X1 [K14709]
SLC39A4 (105104991): zinc transporter ZIP4 isoform X2 [K14710]
SLC39A5 (105086368): zinc transporter ZIP5 isoform X1 [K14711]
SLC39A6 (105086883): zinc transporter ZIP6 [K14712]
SLC39A7 (105101394): zinc transporter SLC39A7 isoform X1 [K14713]
SLC39A8 (105089557): zinc transporter ZIP8 [K14714]
SLC39A9 (105086155): zinc transporter ZIP9 isoform X1 [K14715]
SLC39A10 (105088793): zinc transporter ZIP10 [K14716]
SLC39A11 (105085686): zinc transporter ZIP11 isoform X1 [K14717]
SLC39A12 (105090612): LOW QUALITY PROTEIN: zinc transporter ZIP12 [K14718]
SLC39A13 (105106879): zinc transporter ZIP13 isoform X1 [K14719]
SLC39A14 (105102658): zinc transporter ZIP14 isoform X1 [K14720]
ND1 (5618953): NADH dehydrogenase subunit 1 [K03878; EC 7.1.1.2]
ND2 (5618961): NADH dehydrogenase subunit 2 [K03879; EC 7.1.1.2]
ND3 (5618962): NADH dehydrogenase subunit 3 [K03880; EC 7.1.1.2]
ND4 (5618958): NADH dehydrogenase subunit 4 [K03881; EC 7.1.1.2]
ND4L (5618955): NADH dehydrogenase subunit 4L [K03882; EC 7.1.1.2]
ND5 (5618957): NADH dehydrogenase subunit 5 [K03883; EC 7.1.1.2]
ND6 (5618963): NADH dehydrogenase subunit 6 [K03884; EC 7.1.1.2]
NDUFV1 (105104414): NADH dehydrogenase [ubiquinone] flavoprotein 1, mitochondrial [K03942; EC 7.1.1.2]
NDUFV2 (105086491): NADH dehydrogenase [ubiquinone] flavoprotein 2, mitochondrial [K03943; EC 7.1.1.2]
NDUFV3 (105105846): NADH dehydrogenase [ubiquinone] flavoprotein 3, mitochondrial isoform X1 [K03944]
105091110: NADH dehydrogenase (ubiquinone) flavoprotein 3 [K03944]
NDUFA1 (116150922): NADH dehydrogenase [ubiquinone] 1 alpha subcomplex subunit 1 [K03945]
NDUFA2 (105098104): NADH dehydrogenase [ubiquinone] 1 alpha subcomplex subunit 2 [K03946]
NDUFA3 (105105514): NADH dehydrogenase [ubiquinone] 1 alpha subcomplex subunit 3 [K03947]
COXFA4 (105088698): cytochrome c oxidase subunit NDUFA4 [K03948]
COXFA4L2 (105098308): NADH dehydrogenase [ubiquinone] 1 alpha subcomplex subunit 4-like 2 [K03948]
NDUFA5 (105085342): NADH dehydrogenase [ubiquinone] 1 alpha subcomplex subunit 5 [K03949]
NDUFA6 (105091880): NADH dehydrogenase [ubiquinone] 1 alpha subcomplex subunit 6 [K03950]
NDUFA7 (105087580): NADH dehydrogenase [ubiquinone] 1 alpha subcomplex subunit 7 [K03951]
NDUFA8 (105104365): NADH dehydrogenase [ubiquinone] 1 alpha subcomplex subunit 8 isoform X2 [K03952]
NDUFA9 (105091332): NADH dehydrogenase [ubiquinone] 1 alpha subcomplex subunit 9, mitochondrial [K03953]
NDUFA10 (105105383): NADH dehydrogenase [ubiquinone] 1 alpha subcomplex subunit 10, mitochondrial [K03954]
NDUFAB1 (105094828): acyl carrier protein, mitochondrial [K03955]
NDUFA11 (105091762): NADH dehydrogenase [ubiquinone] 1 alpha subcomplex subunit 11 [K03956]
NDUFA12 (105097420): NADH dehydrogenase [ubiquinone] 1 alpha subcomplex subunit 12 [K11352]
NDUFA13 (105103723): NADH dehydrogenase [ubiquinone] 1 alpha subcomplex subunit 13 [K11353]
NDUFB1 (105096144): NADH dehydrogenase [ubiquinone] 1 beta subcomplex subunit 1 [K03957]
105096996: NADH dehydrogenase (ubiquinone) 1 beta subcomplex subunit 1 [K03957]
NDUFB2 (105091662): NADH dehydrogenase [ubiquinone] 1 beta subcomplex subunit 2, mitochondrial [K03958]
NDUFB3 (105099177): NADH dehydrogenase [ubiquinone] 1 beta subcomplex subunit 3 [K03959]
NDUFB4 (105090315): NADH dehydrogenase [ubiquinone] 1 beta subcomplex subunit 4 [K03960]
NDUFB5 (105085920): NADH dehydrogenase [ubiquinone] 1 beta subcomplex subunit 5, mitochondrial [K03961]
NDUFB6 (105085566): NADH dehydrogenase [ubiquinone] 1 beta subcomplex subunit 6 [K03962]
NDUFB7 (105105974): NADH dehydrogenase [ubiquinone] 1 beta subcomplex subunit 7 [K03963]
NDUFB8 (105084324): NADH dehydrogenase [ubiquinone] 1 beta subcomplex subunit 8, mitochondrial [K03964]
NDUFB9 (105096438): NADH dehydrogenase [ubiquinone] 1 beta subcomplex subunit 9 [K03965]
NDUFB10 (105099726): NADH dehydrogenase [ubiquinone] 1 beta subcomplex subunit 10 [K03966]
NDUFB11 (105101950): NADH dehydrogenase [ubiquinone] 1 beta subcomplex subunit 11, mitochondrial [K11351]
NDUFS1 (105099258): NADH-ubiquinone oxidoreductase 75 kDa subunit, mitochondrial [K03934; EC 7.1.1.2]
NDUFS2 (105100106): NADH dehydrogenase [ubiquinone] iron-sulfur protein 2, mitochondrial [K03935; EC 7.1.1.2]
NDUFS3 (105106884): NADH dehydrogenase [ubiquinone] iron-sulfur protein 3, mitochondrial [K03936; EC 7.1.1.2]
NDUFS4 (105087155): NADH dehydrogenase [ubiquinone] iron-sulfur protein 4, mitochondrial isoform X1 [K03937]
NDUFS5 (105090973): NADH dehydrogenase [ubiquinone] iron-sulfur protein 5 [K03938]
NDUFS6 (105102170): NADH dehydrogenase [ubiquinone] iron-sulfur protein 6, mitochondrial [K03939]
NDUFS7 (105104129): NADH dehydrogenase [ubiquinone] iron-sulfur protein 7, mitochondrial isoform X1 [K03940; EC 7.1.1.2]
NDUFS8 (105104408): NADH dehydrogenase [ubiquinone] iron-sulfur protein 8, mitochondrial isoform X1 [K03941; EC 7.1.1.2]
116147839: LOW QUALITY PROTEIN: NADH dehydrogenase [ubiquinone] iron-sulfur protein 8, mitochondrial-like [K03941; EC 7.1.1.2]
116147841: LOW QUALITY PROTEIN: NADH dehydrogenase [ubiquinone] iron-sulfur protein 8, mitochondrial-like [K03941; EC 7.1.1.2]
NDUFC1 (105087084): NADH dehydrogenase [ubiquinone] 1 subunit C1, mitochondrial [K03967]
NDUFC2 (105097534): NADH dehydrogenase [ubiquinone] 1 subunit C2 [K03968]
SDHA (105102189): succinate dehydrogenase [ubiquinone] flavoprotein subunit, mitochondrial isoform X1 [K00234; EC 1.3.5.1]
SDHB (105107079): succinate dehydrogenase [ubiquinone] iron-sulfur subunit, mitochondrial [K00235; EC 1.3.5.1]
SDHC (105100098): succinate dehydrogenase cytochrome b560 subunit, mitochondrial isoform X1 [K00236]
SDHD (105094129): succinate dehydrogenase [ubiquinone] cytochrome b small subunit, mitochondrial [K00237]
105089357: cytochrome b-c1 complex subunit Rieske, mitochondrial isoform X1 [K00411; EC 7.1.1.8]
CYTB (5618965): cytochrome b [K00412]
105105005: ubiquinol-cytochrome c reductase cytochrome c1 subunit [K00413]
105087919: ubiquinol-cytochrome c reductase core subunit 1 [K00414]
105092293: ubiquinol-cytochrome c reductase core subunit 2 [K00415]
105092921: ubiquinol-cytochrome c reductase subunit 6 [K00416]
105090575: ubiquinol-cytochrome c reductase subunit 7 [K00417]
105090190: ubiquinol-cytochrome c reductase subunit 8 [K00418]
105099458: ubiquinol-cytochrome c reductase subunit 9 [K00419]
105106524: ubiquinol-cytochrome c reductase subunit 10 [K00420]
COX3 (5618954): cytochrome c oxidase subunit III [K02262]
COX1 (5618956): cytochrome c oxidase subunit I [K02256; EC 7.1.1.9]
COX2 (5618959): cytochrome c oxidase subunit II [K02261]
105098909: cytochrome c oxidase subunit 4 [K02263]
105100820: cytochrome c oxidase subunit 4 [K02263]
105092495: cytochrome c oxidase subunit 4 [K02263]
105087250: cytochrome c oxidase subunit 5a [K02264]
105092680: cytochrome c oxidase subunit 5b [K02265]
105101997: cytochrome c oxidase subunit 6a [K02266]
105089718: cytochrome c oxidase subunit 6a [K02266]
105088048: cytochrome c oxidase subunit 6b [K02267]
105098744: cytochrome c oxidase subunit 6b [K02267]
105090541: cytochrome c oxidase subunit 6c [K02268]
105088079: cytochrome c oxidase subunit 7a [K02270]
105105462: cytochrome c oxidase subunit 7a [K02270]
COX7A2L (105103545): cytochrome c oxidase subunit 7a [K02270]
105096479: cytochrome c oxidase subunit 7b [K02271]
105095562: cytochrome c oxidase subunit 7b [K02271]
116151966: cytochrome c oxidase subunit 7c [K02272]
116152083: cytochrome c oxidase subunit 8 [K02273]
ATP5F1A (105095183): ATP synthase subunit alpha, mitochondrial [K02132]
ATP5F1B (105086351): ATP synthase subunit beta, mitochondrial [K02133; EC 7.1.2.2]
ATP5F1C (105091350): ATP synthase subunit gamma, mitochondrial isoform X1 [K02136]
ATP5F1D (105104113): ATP synthase subunit delta, mitochondrial [K02134]
ATP5F1E (116147347): ATP synthase subunit epsilon, mitochondrial [K02135]
ATP6 (5618964): ATP synthase F0 subunit 6 [K02126]
ATP5PB (105102044): ATP synthase F(0) complex subunit B1, mitochondrial [K02127]
ATP5MC2 (105094601): ATP synthase F(0) complex subunit C2, mitochondrial [K02128]
ATP5MC1 (105095776): ATP synthase F(0) complex subunit C1, mitochondrial [K02128]
ATP5MC3 (105097572): ATP synthase F(0) complex subunit C3, mitochondrial [K02128]
ATP5PD (105104626): ATP synthase subunit d, mitochondrial [K02138]
ATP5PO (105089856): ATP synthase subunit O, mitochondrial [K02137]
ATP5PF (105086808): ATP synthase-coupling factor 6, mitochondrial isoform X1 [K02131]
ATP8 (5618960): ATP synthase F0 subunit 8 [K02125]
PINK1 (105088855): LOW QUALITY PROTEIN: serine/threonine-protein kinase PINK1, mitochondrial [K05688; EC 2.7.11.1]
MCU (105092475): calcium uniporter protein, mitochondrial isoform X1 [K20858]
LRRK2 (105089274): leucine-rich repeat serine/threonine-protein kinase 2 isoform X1 [K08844; EC 2.7.11.1]
HTRA2 (105105950): serine protease HTRA2, mitochondrial isoform X2 [K08669; EC 3.4.21.108]
TRAP1 (105099831): heat shock protein 75 kDa, mitochondrial [K09488]
VDAC1 (105090242): voltage-dependent anion-selective channel protein 1 [K05862]
VDAC2 (105092440): voltage-dependent anion-selective channel protein 2 [K15040]
VDAC3 (105086434): voltage-dependent anion-selective channel protein 3 isoform X1 [K15041]
SLC25A31 (105087057): ADP/ATP translocase 4 [K05863]
SLC25A4 (105084439): ADP/ATP translocase 1 [K05863]
SLC25A5 (105093951): LOW QUALITY PROTEIN: ADP/ATP translocase 2 [K05863]
SLC25A6 (105103090): ADP/ATP translocase 3 [K05863]
PPIF (105092427): peptidyl-prolyl cis-trans isomerase F, mitochondrial [K09565; EC 5.2.1.8]
105098528: cytochrome c [K08738]
105095080: cytochrome c [K08738]
105092650: cytochrome c [K08738]
APAF1 (105097442): apoptotic protease-activating factor 1 isoform X1 [K02084]
CASP9 (105107056): LOW QUALITY PROTEIN: caspase-9 [K04399; EC 3.4.22.62]
CASP3 (105084433): caspase-3 [K02187; EC 3.4.22.56]
PARK7 (105106986): protein/nucleic acid deglycase DJ-1 [K05687; EC 3.5.1.124]
BCL2L1 (105100821): bcl-2-like protein 1 isoform X2 [K04570]
BAX (105102890): apoptosis regulator BAX [K02159]
MFN1 (105085925): mitofusin-1 [K21356; EC 3.6.5.-]
MFN2 (105107041): mitofusin-2 isoform X1 [K06030; EC 3.6.5.-]
KIF5C (105084640): LOW QUALITY PROTEIN: kinesin heavy chain [K10396; EC 5.6.1.3]
KIF5A (105100340): kinesin heavy chain isoform X3 [K10396; EC 5.6.1.3]
KIF5B (105086860): kinesin-1 heavy chain isoform X1 [K10396; EC 5.6.1.3]
KLC4 (105088615): kinesin light chain 4 isoform X1 [K10407]
KLC2 (105102569): kinesin light chain 2 isoform X1 [K10407]
KLC1 (105105985): kinesin light chain 1 isoform X1 [K10407]
KLC3 (105095455): kinesin light chain 3 isoform X1 [K10407]
TUBA4A (105096109): tubulin alpha-4A chain [K07374]
105095310: tubulin alpha-1A chain-like [K07374]
TUBA8 (105100732): tubulin alpha-8 chain isoform X1 [K07374]
TUBAL3 (105091377): tubulin alpha chain-like 3 [K07374]
105095227: tubulin alpha-3 chain-like isoform X1 [K07374]
116150045: tubulin alpha-3 chain [K07374]
105095224: tubulin alpha-3 chain [K07374]
116150047: tubulin alpha-3 chain-like [K07374]
105089297: tubulin alpha-1A chain-like [K07374]
116147140: tubulin alpha-1C chain-like [K07374]
105096135: tubulin alpha-1D chain isoform X1 [K07374]
TUBA1C (105103777): LOW QUALITY PROTEIN: tubulin alpha-1C chain [K07374]
105103779: LOW QUALITY PROTEIN: tubulin alpha-1B chain [K07374]
TUBB (105087494): tubulin beta chain isoform X2 [K07375]
105087583: LOW QUALITY PROTEIN: tubulin beta-2A chain [K07375]
105098536: tubulin beta-2B chain [K07375]
TUBB6 (105086496): LOW QUALITY PROTEIN: tubulin beta-6 chain [K07375]
TUBB4A (105104555): tubulin beta-4A chain [K07375]
105105754: tubulin beta-2A chain [K07375]
TUBB3 (105104356): tubulin beta-3 chain [K07375]
TUBB4B (105105106): LOW QUALITY PROTEIN: tubulin beta-4B chain [K07375]
TUBB1 (105095658): tubulin beta-1 chain [K07375]
116151533: tubulin beta chain-like [K07375]
116151371: tubulin beta chain-like [K07375]
TP53 (105103011): cellular tumor antigen p53 [K04451]
DUSP1 (105089401): LOW QUALITY PROTEIN: dual specificity protein phosphatase 1 [K21278; EC 3.1.3.16, 3.1.3.48]
NFE2L2 (105098504): nuclear factor erythroid 2-related factor 2 isoform X1 [K05638]
TXN (105087938): thioredoxin [K03671]
TXN2 (105105211): thioredoxin, mitochondrial [K03671]
DAXX (105101430): death domain-associated protein 6 [K02308]
MAP3K5 (105092037): mitogen-activated protein kinase kinase kinase 5 isoform X1 [K04426; EC 2.7.11.25]
MAPK10 (105091591): mitogen-activated protein kinase 10 isoform X4 [K04440; EC 2.7.11.24]
MAPK8 (105094659): mitogen-activated protein kinase 8 isoform X1 [K04440; EC 2.7.11.24]
MAPK9 (105100625): mitogen-activated protein kinase 9 isoform X1 [K04440; EC 2.7.11.24]
SOD1 (105086775): superoxide dismutase [Cu-Zn] [K04565; EC 1.15.1.1]
105096659: LOW QUALITY PROTEIN: superoxide dismutase [Cu-Zn]-like [K04565; EC 1.15.1.1]
KEAP1 (105087634): kelch-like ECH-associated protein 1 [K10456]

Compounds on the reference map, across all species:
ATP; Oxygen; ADP; Orthophosphate; Diphosphate; AMP; Hydrogen peroxide; Manganese; Calcium cation; L-Tyrosine; Diacylglycerol; Adenosine; 3,4-Dihydroxy-L-phenylalanine; 3',5'-Cyclic AMP; Superoxide; D-myo-Inositol 1,4,5-trisphosphate; Dopamine; 3,4-Dihydroxyphenylacetaldehyde; 1-Methyl-4-phenyl-1,2,3,6-tetrahydropyridine; Rotenone; 1-Methyl-4-phenylpyridinium; Paraquat; Maneb; Hydroxyl radical; Dopamine quinone; Reactive oxygen species

Related pathways:
Oxidative phosphorylation; Tyrosine metabolism; Proteasome; Calcium signaling pathway; Ubiquitin mediated proteolysis; Mitophagy - animal; Protein processing in endoplasmic reticulum; Apoptosis; Dopaminergic synapse
